A KEGG organism pathway
Organism: Bacterioplanes sanyensis (Prokaryotes > Bacteria > other Gammaproteobacteria > Bacterioplanes)
Genes are placed on KEGG's reference pathway by orthology. The organism may not use every step.

Genes
- cysE (CHH28_11270): serine O-acetyltransferase [K00640; EC 2.3.1.30]

The pathway described above: Exopolysaccharide biosynthesis - Bacterioplanes sanyensis
KEGG pathway bsan00543
Class: Metabolism > Glycan biosynthesis and metabolism

Extracellular polysaccharides or exopolysaccharides (EPS) are diverse macromolecules synthesized by microorganisms and secreted into the surrounding environment. Major parts of biofilms for bacterial communities are formed by exopolysaccharides, such as colonic acid, alginate, Psl polysaccharide, poly-N-acetyl-glucosamine and vibrio polysaccharide. Other examples of EPSs include amylovoran and stewartan in plant-pathogenic bacteria, as well as industrially used xanthan.
